Organism: Blastomyces parvus. Proteins placed by automatic annotation (unreviewed entries).

Sub-pathway: L-cysteine from L-homocysteine and L-serine
Step 1 of 2: cystathionine beta-synthase (EC 4.2.1.22). Genes: GX51_05391 (A0A2B7WWX5)
  L-homocysteine + L-serine = L,L-cystathionine + H2O [RHEA:10112]

Pathway: L-cysteine biosynthesis (amino-acid biosynthesis) in Blastomyces parvus.
